AMPK signaling pathway - Moschus berezovskii (Chinese forest musk deer)
KEGG pathway mbez04152
Organism: Moschus berezovskii (Chinese forest musk deer) (Eukaryotes > Animals > Mammals > Artiodactyla)
The steps and any description are KEGG's general ones. This genome's genes are matched to them by orthology.
Class: Environmental Information Processing > Signal transduction

AMP-activated protein kinase (AMPK) is a serine threonine kinase that is highly conserved through evolution. AMPK system acts as a sensor of cellular energy status. It is activated by increases in the cellular AMP:ATP ratio caused by metabolic stresses that either interfere with ATP production (eg, deprivation for glucose or oxygen) or that accelerate ATP consumption (eg, muscle contraction). Several upstream kinases, including liver kinase B1 (LKB1), calcium/calmodulin kinase kinase-beta (CaMKK beta), and TGF-beta-activated kinase-1 (TAK-1), can activate AMPK by phosphorylating a threonine residue on its catalytic alpha-subunit. Once activated, AMPK leads to a concomitant inhibition of energy-consuming biosynthetic pathways, such as protein, fatty acid and glycogen synthesis, and activation of ATP-producing catabolic pathways, such as fatty acid oxidation and glycolysis.

Interactions and regulation (reference wiring, genes placed by orthology)
beta-D-Fructose 2,6-bisphosphate activates PFKM/PFKL/PFKP.
beta-D-Fructose 2,6-bisphosphate inhibits FBP2/FBP1.
HNF4A induces expression of G6PC2/G6PC1/G6PC3 and PCK1/PCK2.
LEP activates LEPR.
MAP3K7 activates PRKAA2 group (PRKAA2, PRKAA1, PRKAB2, PRKAB1, PRKAG1, PRKAG3, PRKAG2) by phosphorylation.
PRKAA2 group inhibits ELAVL1.
PRKAA2 group activates PFKFB1 group (PFKFB1, PFKFB2, PFKFB3, PFKFB4), EEF2K, PPARGC1A, MLYCD and the complex of TSC1 + TSC2 by phosphorylation.
PRKAA2 group inhibits CRTC2/129560523 [CRTC2], GYS2/GYS1, LIPE, HMGCR, ACACB, ACACA, MTOR/RPTOR/AKT1S1, TBC1D1 and CFTR by phosphorylation.
PRKAA2 group indirectly activates 129552338 [CD36]/129552342 [CD36].
PRKAA2 group indirectly inhibits SREBF1.
CRTC2/129560523 [CRTC2] induces expression of PCK1/PCK2 and PPARGC1A.
EEF2K inhibits EEF2.
ELAVL1 activates CCND1 and CCNA1/CCNA2.
PPARGC1A changes state to PPARGC1A.
PPARGC1A induces expression of SLC2A4.
TBC1D1 inhibits RAB2A group (RAB2A, RAB8A, RAB10, RAB11B, RAB14).
RAB2A group activates SLC2A4.
SREBF1 induces expression of FASN, ACACA and SCD/SCD5.
The complex of TSC1 + TSC2 inhibits RHEB/129550533 [RHEB].
RHEB/129550533 [RHEB] activates MTOR/RPTOR/AKT1S1.
MTOR/RPTOR/AKT1S1 activates RPS6KB1/RPS6KB2 and PPARG.
MTOR/RPTOR/AKT1S1 inhibits EIF4EBP1 and ULK1.
CREB1 group (CREB1, CREB3L4, CREB3L2, CREB3L1, CREB3, CREB3L3, CREB5) binds CRTC2/129560523 [CRTC2].
ADIPOQ activates ADIPOR2/ADIPOR1.
ADIPOR2/ADIPOR1 indirectly activates Calcium cation.
Calcium cation activates CAMKK2.
CAMKK2 activates PRKAA2 group by phosphorylation.
ADRA1A indirectly activates PRKAA2 group.
The complex of STRADA/STRADB + CAB39/CAB39L + STK11 activates PRKAA2 group by phosphorylation.
NAD+ activates SIRT1.
FOXO1/FOXO3 changes state to FOXO1/FOXO3.
CIDEA inhibits PRKAA2 group.
Malonyl-CoA inhibits CPT1A/CPT1B/CPT1C.
IGF1 activates IGF1R.
IGF1R activates IRS1 group (IRS1, IRS2, IRS4, 129545680 [IRS3]).
IRS1 group activates PIK3CB group (PIK3CB, PIK3CD, PIK3R3, PIK3R1, PIK3R2).
PIK3CB group activates Phosphatidylinositol-3,4,5-trisphosphate.
Phosphatidylinositol-3,4,5-trisphosphate activates PDPK1.
PDPK1 activates AKT2/AKT1/AKT3 by phosphorylation.
AKT2/AKT1/AKT3 inhibits the complex of TSC1 + TSC2.
INS activates INSR.
INSR activates IRS1 group.

Genes
PFKFB1 (129535037): 6-phosphofructo-2-kinase/fructose-2, 6-bisphosphatase 1 isoform X1 [K19028; EC 2.7.1.105, 3.1.3.46]
IGF1 (129535856): insulin-like growth factor I isoform X1 [K05459]
ADIPOR2 (129536335): adiponectin receptor protein 2 isoform X1 [K07297]
CPT1B (129536550): carnitine O-palmitoyltransferase 1, muscle isoform isoform X1 [K19523; EC 2.3.1.21]
GYS2 (129536627): glycogen [starch] synthase, liver [K00693; EC 2.4.1.11]
PRKAG1 (129536744): 5'-AMP-activated protein kinase subunit gamma-1 isoform X1 [K07200]
PFKM (129537193): ATP-dependent 6-phosphofructokinase, muscle type isoform X1 [K00850; EC 2.7.1.11]
IRS1 (129537506): insulin receptor substrate 1 [K16172]
STRADB (129537580): STE20-related kinase adapter protein beta [K17532]
PRKAG3 (129537811): 5'-AMP-activated protein kinase subunit gamma-3 isoform X1 [K07200]
CREB1 (129538457): cyclic AMP-responsive element-binding protein 1 isoform X1 [K05870]
G6PC2 (129538478): glucose-6-phosphatase 2 [K01084; EC 3.1.3.9]
CAB39 (129538631): calcium-binding protein 39 [K08272]
RAB10 (129539106): ras-related protein Rab-10 [K07903]
TSC1 (129539141): hamartin isoform X1 [K07206]
129539208: serine/threonine-protein phosphatase 2A catalytic subunit beta isoform-like [K04382; EC 3.1.3.16]
RPS6KB1 (129539357): ribosomal protein S6 kinase beta-1 isoform X1 [K04688; EC 2.7.11.1]
ACACA (129539674): acetyl-CoA carboxylase 1 isoform X1 [K11262; EC 6.4.1.2, 6.3.4.14, 2.1.3.15]
PRKAA2 (129540466): 5'-AMP-activated protein kinase catalytic subunit alpha-2 isoform X1 [K07198; EC 2.7.11.31]
CRTC2 (129540563): CREB-regulated transcription coactivator 2 isoform X1 [K16333]
CREB3L4 (129540564): cyclic AMP-responsive element-binding protein 3-like protein 4 isoform X1 [K09048]
PIK3R3 (129540801): phosphatidylinositol 3-kinase regulatory subunit gamma isoform X1 [K02649]
PRKAB2 (129541115): 5'-AMP-activated protein kinase subunit beta-2 [K07199]
LEPR (129541211): leptin receptor isoform X1 [K05062]
CAMKK2 (129542224): calcium/calmodulin-dependent protein kinase kinase 2 isoform X1 [K07359; EC 2.7.11.17]
129542474: serine/threonine-protein phosphatase 2A 55 kDa regulatory subunit B alpha isoform-like [K04354]
ULK1 (129542526): serine/threonine-protein kinase ULK1 [K21357; EC 2.7.11.1]
PRKAB1 (129542622): 5'-AMP-activated protein kinase subunit beta-1 [K07199]
SLC2A4 (129542678): solute carrier family 2, facilitated glucose transporter member 4 [K07191]
ACACB (129542700): acetyl-CoA carboxylase 2 isoform X1 [K01946; EC 6.4.1.2, 6.3.4.14, 2.1.3.15]
PPP2R5D (129543513): serine/threonine-protein phosphatase 2A 56 kDa regulatory subunit delta isoform [K11584]
SREBF1 (129544226): sterol regulatory element-binding protein 1 isoform X1 [K07197]
G6PC1 (129544453): glucose-6-phosphatase catalytic subunit 1 [K01084; EC 3.1.3.9]
G6PC3 (129544477): glucose-6-phosphatase 3 [K01084; EC 3.1.3.9]
STRADA (129544536): STE20-related kinase adapter protein alpha isoform X1 [K08271]
FASN (129544584): fatty acid synthase isoform X1 [K00665; EC 2.3.1.85]
RPTOR (129544632): LOW QUALITY PROTEIN: regulatory-associated protein of mTOR [K07204]
ADIPOQ (129544672): adiponectin isoform X1 [K07296]
TSC2 (129545260): tuberin isoform X1 [K07207]
PDPK1 (129545284): 3-phosphoinositide-dependent protein kinase 1 isoform X1 [K06276; EC 2.7.11.1]
EEF2K (129545444): eukaryotic elongation factor 2 kinase isoform X1 [K08292; EC 2.7.11.20]
129545680: insulin receptor substrate 3 [K17445]
PPP2R1A (129546445): serine/threonine-protein phosphatase 2A 65 kDa regulatory subunit A alpha isoform [K03456]
AKT1S1 (129546527): proline-rich AKT1 substrate 1 isoform X1 [K16184]
CPT1C (129546531): carnitine O-palmitoyltransferase 1, brain isoform [K19524; EC 2.3.1.21]
GYS1 (129546567): glycogen [starch] synthase, muscle [K00693; EC 2.4.1.11]
LIPE (129546774): hormone-sensitive lipase isoform X1 [K07188; EC 3.1.1.79]
AKT2 (129546814): RAC-beta serine/threonine-protein kinase [K04456; EC 2.7.11.1]
PIK3CB (129547146): phosphatidylinositol 4,5-bisphosphate 3-kinase catalytic subunit beta isoform isoform X1 [K00922; EC 2.7.1.153]
MLYCD (129547221): malonyl-CoA decarboxylase, mitochondrial [K01578; EC 4.1.1.9]
PPP2R3A (129547508): serine/threonine-protein phosphatase 2A regulatory subunit B'' subunit alpha isoform X1 [K11583]
PPARG (129547724): peroxisome proliferator-activated receptor gamma isoform X1 [K08530]
PFKFB4 (129547806): 6-phosphofructo-2-kinase/fructose-2, 6-bisphosphatase 4 isoform X1 [K19030; EC 2.7.1.105, 3.1.3.46]
INS (129548407): insulin [K04526]
PFKL (129548422): ATP-dependent 6-phosphofructokinase, liver type [K00850; EC 2.7.1.11]
CCND1 (129548664): G1/S-specific cyclin-D1 [K04503]
CPT1A (129548669): carnitine O-palmitoyltransferase 1, liver isoform isoform X1 [K08765; EC 2.3.1.21]
RPS6KB2 (129548695): ribosomal protein S6 kinase beta-2 [K04688; EC 2.7.11.1]
PPP2R5B (129548796): serine/threonine-protein phosphatase 2A 56 kDa regulatory subunit beta isoform isoform X1 [K11584]
PPP2CB (129549379): serine/threonine-protein phosphatase 2A catalytic subunit beta isoform [K04382; EC 3.1.3.16]
EIF4EBP1 (129549398): eukaryotic translation initiation factor 4E-binding protein 1 [K07205]
CIDEA (129549798): cell death activator CIDE-A isoform X1 [K25893]
IGF1R (129550230): insulin-like growth factor 1 receptor isoform X1 [K05087; EC 2.7.10.1]
PPP2R3C (129550514): serine/threonine-protein phosphatase 2A regulatory subunit B'' subunit gamma [K11583]
129550533: Ras homolog enriched in brain [K07208]
PPP2R5C (129550662): serine/threonine-protein phosphatase 2A 56 kDa regulatory subunit gamma isoform isoform X1 [K11584]
AKT1 (129550706): RAC-alpha serine/threonine-protein kinase [K04456; EC 2.7.11.1]
ADIPOR1 (129551182): adiponectin receptor protein 1 [K07297]
PPP2R5A (129551253): serine/threonine-protein phosphatase 2A 56 kDa regulatory subunit alpha isoform [K11584]
PIK3CD (129551508): phosphatidylinositol 4,5-bisphosphate 3-kinase catalytic subunit delta isoform isoform X1 [K00922; EC 2.7.1.153]
MTOR (129551531): serine/threonine-protein kinase mTOR isoform X1 [K07203; EC 2.7.11.1]
AKT3 (129551602): RAC-gamma serine/threonine-protein kinase isoform X1 [K04456; EC 2.7.11.1]
PFKFB2 (129551723): 6-phosphofructo-2-kinase/fructose-2, 6-bisphosphatase 2 isoform X1 [K19029; EC 2.7.1.105, 3.1.3.46]
LEP (129552102): leptin isoform X1 [K05424]
129552338: platelet glycoprotein 4 [K06259]
129552342: platelet glycoprotein 4-like [K06259]
CFTR (129552417): cystic fibrosis transmembrane conductance regulator isoform X1 [K05031; EC 5.6.1.6]
CREB5 (129552502): cyclic AMP-responsive element-binding protein 5 isoform X1 [K09047]
CREB3L2 (129552685): cyclic AMP-responsive element-binding protein 3-like protein 2 isoform X1 [K09048]
RHEB (129552798): GTP-binding protein Rheb [K07208]
PRKAG2 (129552799): 5'-AMP-activated protein kinase subunit gamma-2 isoform X1 [K07200]
PIK3R1 (129553207): phosphatidylinositol 3-kinase regulatory subunit alpha [K02649]
PRKAA1 (129553297): 5'-AMP-activated protein kinase catalytic subunit alpha-1 [K07198; EC 2.7.11.31]
PPP2R1B (129554318): serine/threonine-protein phosphatase 2A 65 kDa regulatory subunit A beta isoform [K03456]
CREB3L1 (129554794): cyclic AMP-responsive element-binding protein 3-like protein 1 isoform X1 [K09048]
SCD (129555447): stearoyl-CoA desaturase [K00507; EC 1.14.19.1]
PCK1 (129555628): phosphoenolpyruvate carboxykinase, cytosolic [GTP] [K01596; EC 4.1.1.32]
SIRT1 (129555789): NAD-dependent protein deacetylase sirtuin-1 [K11411; EC 2.3.1.286]
CAB39L (129556269): calcium-binding protein 39-like [K08272]
FOXO1 (129556309): forkhead box protein O1 [K07201]
IRS2 (129556507): insulin receptor substrate 2 isoform X1 [K07187]
CCNA1 (129556602): cyclin-A1 [K06627]
CREB3 (129556793): cyclic AMP-responsive element-binding protein 3 isoform X1 [K09048]
PFKFB3 (129556796): 6-phosphofructo-2-kinase/fructose-2, 6-bisphosphatase 3 isoform X1 [K01103; EC 2.7.1.105, 3.1.3.46]
PPP2R2A (129556913): serine/threonine-protein phosphatase 2A 55 kDa regulatory subunit B alpha isoform isoform X1 [K04354]
ADRA1A (129556916): alpha-1A adrenergic receptor isoform X1 [K04135]
FBP2 (129556984): fructose-1,6-bisphosphatase isozyme 2 [K03841; EC 3.1.3.11]
RAB14 (129557218): ras-related protein Rab-14 [K07881]
FBP1 (129557381): fructose-1,6-bisphosphatase 1 [K03841; EC 3.1.3.11]
INSR (129558099): insulin receptor isoform X1 [K04527; EC 2.7.10.1]
ELAVL1 (129558277): ELAV-like protein 1 [K13088]
RAB11B (129558337): ras-related protein Rab-11B [K07905]
PPP2CA (129558414): serine/threonine-protein phosphatase 2A catalytic subunit alpha isoform [K04382; EC 3.1.3.16]
STK11 (129558567): serine/threonine-protein kinase STK11 isoform X1 [K07298; EC 2.7.11.1]
EEF2 (129559005): elongation factor 2 [K03234]
CREB3L3 (129559023): cyclic AMP-responsive element-binding protein 3-like protein 3 [K09048]
RAB8A (129559033): ras-related protein Rab-8A [K07901]
PPP2R2B (129559074): serine/threonine-protein phosphatase 2A 55 kDa regulatory subunit B beta isoform [K04354]
PIK3R2 (129559156): phosphatidylinositol 3-kinase regulatory subunit beta [K02649]
PFKP (129559779): ATP-dependent 6-phosphofructokinase, platelet type [K00850; EC 2.7.1.11]
RAB2A (129559826): ras-related protein Rab-2A [K07877]
129560523: CREB-regulated transcription coactivator 2 [K16333]
MAP3K7 (129560795): mitogen-activated protein kinase kinase kinase 7 [K04427; EC 2.7.11.25]
FOXO3 (129561025): forkhead box protein O3 [K09408]
PPARGC1A (129561477): peroxisome proliferator-activated receptor gamma coactivator 1-alpha isoform X1 [K07202]
SCD5 (129561628): stearoyl-CoA desaturase 5 [K00507; EC 1.14.19.1]
CCNA2 (129561794): cyclin-A2 [K06627]
TBC1D1 (129562002): TBC1 domain family member 1 isoform X1 [K18341]
PPP2R2C (129562057): protein phosphatase 2, regulatory subunit B, gamma [K04354]
HMGCR (129562799): 3-hydroxy-3-methylglutaryl-Coenzyme A reductase [K00021; EC 1.1.1.34]
PCK2 (129563025): phosphoenolpyruvate carboxykinase [GTP], mitochondrial isoform X1 [K01596; EC 4.1.1.32]
PPP2R5E (129563521): serine/threonine-protein phosphatase 2A 56 kDa regulatory subunit epsilon isoform isoform X1 [K11584]
129563803: serine/threonine-protein phosphatase 2A 65 kDa regulatory subunit A alpha isoform-like [K03456]
129563804: serine/threonine-protein phosphatase 2A 65 kDa regulatory subunit A alpha isoform-like [K03456]
HNF4A (129563964): hepatocyte nuclear factor 4-alpha [K07292]
IRS4 (129564117): LOW QUALITY PROTEIN: insulin receptor substrate 4 [K17446]
129564222: serine/threonine-protein phosphatase 2A catalytic subunit alpha isoform-like [K04382; EC 3.1.3.16]
PPP2R3B (129564509): serine/threonine-protein phosphatase 2A regulatory subunit B'' subunit beta isoform X1 [K11583]

Compounds on the reference map, across all species
NAD+; ADP; AMP; Pyruvate; Acetyl-CoA; D-Glucose; Acyl-CoA; Calcium cation; Malonyl-CoA; D-Fructose 6-phosphate; Fatty acid; D-Fructose 1,6-bisphosphate; Quercetin; beta-D-Fructose 2,6-bisphosphate; alpha-D-Glucose 6-phosphate; Cl-; Berberine; beta-D-Glucose 6-phosphate; 1-(5'-Phosphoribosyl)-5-amino-4-imidazolecarboxamide; Phosphatidylinositol-3,4,5-trisphosphate; Metformin; Epigallocatechin gallate

Related pathways
Glycolysis / Gluconeogenesis; Fatty acid biosynthesis; Starch and sucrose metabolism; Biosynthesis of unsaturated fatty acids; Cell cycle; Autophagy - animal; mTOR signaling pathway; PI3K-Akt signaling pathway; Insulin signaling pathway; Adipocytokine signaling pathway
